One subsystem of AGORA2 Capnocytophaga leadbetteri DSM 22902, a genome-scale metabolic model of Capnocytophaga leadbetteri DSM 22902, version 2.01: 3 reactions and 3 genes.

1. thiazole phosphate synthesis
   ATP + L-cysteine + 1-deoxy-D-xylulose 5-phosphate + L-tyrosine => 4-Hydroxy-benzyl alcohol + 4-Methyl-5-(2-phosphoethyl)-thiazole + L-alanine + AMP + CO2 + H2O + H+ + Diphosphate  (cytosol)
   Genes: unknown genes and C8P65_RS11850 and unknown gene and C8P65_RS07180 and unknown gene

2. thiamine kinase, EC 2.7.1.89
   ATP + Thiamin => ADP + H+ + Thiamin monophosphate  (cytosol)

3. thiamine-phosphate kinase, EC 2.7.4.16
   ATP + Thiamin monophosphate => ADP + Thiamine diphosphate  (cytosol)
   Genes: thiL

Genes: C8P65_RS11850, C8P65_RS07180, thiL

Subsystem: Thiamine metabolism